Histidine metabolism in Stackebrandtia nassauensis DSM 44728
Subsystem of EMBL GEMs Stackebrandtia nassauensis DSM 44728, a genome-scale metabolic model of Stackebrandtia nassauensis DSM 44728. It holds 16 reactions and 17 genes.
The model file names no subsystems; reactions are grouped by the subsystem or pathway that their identifiers have in BiGG, VMH, KEGG or MetaCyc, so a group may be only a fragment of its pathway.

- Allantoate + H2O <=> (-)-Ureidoglycolate + Urea in the cytosol. Allantoate amidinohydrolase  reversible (EC 3.5.3.4), encoded by WP_013017803.1 or WP_013020975.1.
- ATP + Alpha-D-Ribose 5-phosphate <=> AMP + H+ + 5-Phospho-alpha-D-ribose 1-diphosphate in the cytosol. Phosphoribosylpyrophosphate synthetase (EC 2.7.6.1), encoded by WP_013016570.1 or WP_013017231.1.
- ATP + 5-Phospho-alpha-D-ribose 1-diphosphate => Diphosphate + 1-(5-Phosphoribosyl)-ATP in the cytosol. ATP phosphoribosyltransferase (EC 2.4.2.17), encoded by WP_013017851.1.
- H2O + 1-(5-Phosphoribosyl)-ATP => H+ + Diphosphate + 1-(5-Phosphoribosyl)-AMP in the cytosol. Phosphoribosyl-ATP pyrophosphatase (EC 3.6.1.31), encoded by WP_013017850.1.
- H2O + 1-(5-Phosphoribosyl)-AMP => 1-(5-Phosphoribosyl)-5-[(5-phosphoribosylamino)methylideneamino]imidazole-4-carboxamide in the cytosol. Phosphoribosyl-AMP cyclohydrolase (EC 3.5.4.19), encoded by WP_083787098.1.
- 1-(5-Phosphoribosyl)-5-[(5-phosphoribosylamino)methylideneamino]imidazole-4-carboxamide <=> 5-[(5-phospho-1-deoxyribulos-1-ylamino)methylideneamino]-1-(5-phosphoribosyl)imidazole-4-carboxamide in the cytosol. 1-(5-phosphoribosyl)-5-[(5-phosphoribosylamino)methylideneamino)imidazole-4-carboxamide isomerase (EC 5.3.1.16), encoded by WP_013019215.1.
- L-Glutamine + 5-[(5-phospho-1-deoxyribulos-1-ylamino)methylideneamino]-1-(5-phosphoribosyl)imidazole-4-carboxamide => 5-Amino-1-(5-Phospho-D-ribosyl)imidazole-4-carboxamide + D-erythro-1-(Imidazol-4-yl)glycerol 3-phosphate + L-Glutamate + H+ in the cytosol. Imidazole-glycerol-3-phosphate synthase (EC 4.1.3.-), encoded by WP_013019211.1.
- D-erythro-1-(Imidazol-4-yl)glycerol 3-phosphate => H2O + 3-(Imidazol-4-yl)-2-oxopropyl phosphate in the cytosol. Imidazoleglycerol-phosphate dehydratase (EC 4.2.1.19), encoded by WP_013019218.1.
- L-Glutamate + 3-(Imidazol-4-yl)-2-oxopropyl phosphate => 2-Oxoglutarate + L-Histidinol phosphate in the cytosol. Histidinol-phosphate transaminase (EC 2.6.1.9), encoded by WP_013015578.1 or WP_083787366.1.
- H2O + L-Histidinol phosphate => L-Histidinol + Phosphate in the cytosol. Histidinol-phosphatase (EC 3.1.3.15), encoded by WP_013020400.1.
- H2O + L-Histidinol + 2 Nicotinamide adenine dinucleotide => 3 H+ + L-Histidine + 2 Nicotinamide adenine dinucleotide - reduced in the cytosol. Histidinol dehydrogenase (EC 1.1.1.23), no gene assigned.
- L-Histidine => Ammonium + Urocanate in the cytosol. Histidase r (EC 4.3.1.3), encoded by WP_013018336.1.
- H2O + Urocanate => 4-Imidazolone-5-propanoate in the cytosol. Urocanase (EC 4.2.1.49), encoded by WP_013015392.1.
- H2O + 4-Imidazolone-5-propanoate => H+ + N-Formimidoyl-L-glutamate in the cytosol. Imidazolonepropionase (EC 3.5.2.7), encoded by WP_013015391.1.
- 2 H+ + H2O + N-Formimidoyl-L-glutamate => Ammonia + N-Formyl-L-glutamate in the cytosol. FORGLUIH (EC 3.5.3.13), encoded by WP_013020976.1.
- H2O + N-Formyl-L-glutamate => Formate + L-Glutamate + 2 H+ in the cytosol. N-Formyl-L-glutamate amidohydrolase (EC 3.5.1.68), no gene assigned.